# Lipopolysaccharide biosynthesis - Janthinobacterium tructae
KEGG pathway jas00540
Organism: Janthinobacterium tructae (Prokaryotes > Bacteria > Betaproteobacteria > Janthinobacterium)
Projected from a reference pathway through KEGG orthologs, so not all of it need apply to this organism.
Class: Metabolism > Glycan biosynthesis and metabolism

Lipopolysaccharide (LPS) is the major component of the outer membrane of Gram-negative bacteria consisting of three domains: a hydrophobic anchor called lipid A, a non-repeating core oligosaccharide (OS) and a repetitive glycan polymer called O-antigen or O-polysaccharide (O-PS). The enzymes for the biosynthesis of lipid A are well conserved among Gram-negative bacterial species. The core OS connecting lipid A with O-antigen is divided into inner and outer parts. Five core types, K-12 and R1-R4, are identified in Escherichia coli, with the common inner part composed of Kdo (ketodeoxyoctulosonic acid) and Hep (heptose) residues and the outer part made of various sugar residues. O-antigen is the most variable part used for serotyping of pathogenic Escherichia coli, where about 170 types are known. All three domains are involved in toxicity, pathogenicity, antimicrobial resistance and other activities.

KDO2-lipid A biosynthesis, Raetz pathway, LpxL-LpxM type (module M00060, partly present):
(1) UDP-N-acetyl-alpha-D-glucosamine => UDP-3-O-(3-hydroxytetradecanoyl)-N-acetylglucosamine. (3R)-3-Hydroxytetradecanoyl-[acyl-carrier protein] + UDP-N-acetyl-alpha-D-glucosamine <=> Acyl-carrier protein + UDP-3-O-(3-hydroxytetradecanoyl)-N-acetylglucosamine (R04567, EC 2.3.1.129). Catalysed by UDP-N-acetylglucosamine acyltransferase: lpxA (FJQ89_02225).
(2) UDP-3-O-(3-hydroxytetradecanoyl)-N-acetylglucosamine => UDP-3-O-(3-hydroxytetradecanoyl)-D-glucosamine. UDP-3-O-(3-hydroxytetradecanoyl)-N-acetylglucosamine + H2O <=> UDP-3-O-(3-hydroxytetradecanoyl)-D-glucosamine + Acetate (R04587, EC 3.5.1.108). Catalysed by UDP-3-O-[3-hydroxymyristoyl] N-acetylglucosamine deacetylase: FJQ89_22720.
(3) UDP-3-O-(3-hydroxytetradecanoyl)-D-glucosamine => UDP-2,3-bis(3-hydroxytetradecanoyl)glucosamine. UDP-3-O-(3-hydroxytetradecanoyl)-D-glucosamine + (3R)-3-Hydroxytetradecanoyl-[acyl-carrier protein] <=> UDP-2,3-bis(3-hydroxytetradecanoyl)glucosamine + Acyl-carrier protein (R04550, EC 2.3.1.191). Catalysed by UDP-3-O-[3-hydroxymyristoyl] glucosamine N-acyltransferase: lpxD (FJQ89_02215).
(4) UDP-2,3-bis(3-hydroxytetradecanoyl)glucosamine => Lipid X. UDP-2,3-bis(3-hydroxytetradecanoyl)glucosamine + H2O <=> UMP + Lipid X (R04549, EC 3.6.1.54). Catalysed by UDP-2,3-diacylglucosamine hydrolase: FJQ89_00150.
(5) UDP-2,3-bis(3-hydroxytetradecanoyl)glucosamine + Lipid X => Lipid A disaccharide. UDP-2,3-bis(3-hydroxytetradecanoyl)glucosamine + Lipid X <=> UDP + Lipid A disaccharide (R04606, EC 2.4.1.182). Catalysed by lipid-A-disaccharide synthase: lpxB (FJQ89_02230).
(6) Lipid A disaccharide => 2,3,2'3'-Tetrakis(3-hydroxytetradecanoyl)-D-glucosaminyl-1,6-beta-D-glucosamine 1,4'-bisphosphate. ATP + Lipid A disaccharide <=> ADP + 2,3,2'3'-Tetrakis(3-hydroxytetradecanoyl)-D-glucosaminyl-1,6-beta-D-glucosamine 1,4'-bisphosphate (R04657, EC 2.7.1.130). Catalysed by tetraacyldisaccharide 4'-kinase: FJQ89_24915.
(7) 2,3,2'3'-Tetrakis(3-hydroxytetradecanoyl)-D-glucosaminyl-1,6-beta-D-glucosamine 1,4'-bisphosphate => 3-Deoxy-D-manno-octulosonyl-lipid IV(A). 2,3,2'3'-Tetrakis(3-hydroxytetradecanoyl)-D-glucosaminyl-1,6-beta-D-glucosamine 1,4'-bisphosphate + CMP-3-deoxy-D-manno-octulosonate <=> 3-Deoxy-D-manno-octulosonyl-lipid IV(A) + CMP (R04658, EC 2.4.99.12). Catalysed by 3-deoxy-D-manno-octulosonic-acid transferase: FJQ89_14475.
(8) 3-Deoxy-D-manno-octulosonyl-lipid IV(A) => KDO2-lipid IVA. 3-Deoxy-D-manno-octulosonyl-lipid IV(A) + CMP-3-deoxy-D-manno-octulosonate <=> KDO2-lipid IVA + CMP (R05074, EC 2.4.99.13). Catalysed by 3-deoxy-D-manno-octulosonic-acid transferase: FJQ89_14475.
(9) KDO2-lipid IVA => Lauroyl-KDO2-lipid IV(A). Dodecanoyl-[acyl-carrier protein] + KDO2-lipid IVA <=> Lauroyl-KDO2-lipid IV(A) + Acyl-carrier protein (R05146, EC 2.3.1.241). Catalysed by Kdo2-lipid IVA lauroyltransferase/acyltransferase: FJQ89_19805.
(10) Lauroyl-KDO2-lipid IV(A) => KDO2-lipid A. Reaction R05075. No gene is listed for this step.

Further reactions:
- Lipid IVB => Deacyl-lipid IVB. Lipid IVB + H2O <=> Deacyl-lipid IVB + (R)-3-Hydroxymyristic acid (R12198, EC 3.1.1.-). Catalysed by lipid A 3-O-deacylase: FJQ89_16910.
- 2,3,2'3'-Tetrakis(3-hydroxytetradecanoyl)-D-glucosaminyl-1,6-beta-D-glucosamine 1,4'-bisphosphate => Deacyl-lipid IVA. 2,3,2'3'-Tetrakis(3-hydroxytetradecanoyl)-D-glucosaminyl-1,6-beta-D-glucosamine 1,4'-bisphosphate + H2O <=> Deacyl-lipid IVA + (R)-3-Hydroxymyristic acid (R12199, EC 3.1.1.-). Catalysed by lipid A 3-O-deacylase: FJQ89_16910.
- KDO2-lipid A => (S)-2-Hydroxymyristate-modified lipid A. KDO2-lipid A + 2-Oxoglutarate + Oxygen <=> (S)-2-Hydroxymyristate-modified lipid A + Succinate + CO2 (R12210, EC 1.14.11.-). Catalysed by beta-hydroxylase: lpxO (FJQ89_04175).
- Octadecanoyl-[acyl-carrier protein] + H. pylori KDO2-lipid IVA <=> Stearoyl-KDO2-lipid IVA + Acyl-carrier protein (R12193, EC 2.3.1.-). Catalysed by Kdo2-lipid IVA lauroyltransferase/acyltransferase: FJQ89_19805.
- 3-Deoxy-D-manno-octulosonyl-lipid IV(A) + CMP-3-deoxy-D-manno-octulosonate <=> Di[3-deoxy-D-manno-octulosonyl]-lipid IV(A) + CMP (R06285, EC 2.4.99.13). Catalysed by 3-deoxy-D-manno-octulosonic-acid transferase: FJQ89_14475.

Other genes on the map:
- FJQ89_19800: lipid
- waaC (FJQ89_14480): lipopolysaccharide heptosyltransferase I [K02841; EC 2.4.99.23]
- FJQ89_05050: phosphoethanolamine transferase [K19353; EC 2.7.8.-]
